AGORA2 Megamonas funiformis YIT 11815: Tryptophan metabolism
Organism: Megamonas funiformis YIT 11815
8 reactions and 11 genes.
Reactions are grouped by the subsystem they have in other AGORA2 strains.

1. anthranilate synthase (ANS), EC 4.1.3.27
   chorismate + L-glutamine → anthranilate + L-glutamate + proton + Pyruvate  (cytoplasm)
   Genes: 742816.3.1738_1.peg or 742816.3.1739_2.peg

2. anthranilate phosphoribosyltransferase (ANPRT), EC 2.4.2.18
   anthranilate + 5-Phospho-alpha-D-ribose 1-diphosphate → Diphosphate + N-(5-Phospho-D-ribosyl)anthranilate  (cytoplasm)
   Genes: 742816.3.1740_5.peg

3. tryptophan transaminase (TRPTA), EC 2.6.1.27
   2-Oxoglutarate + L-tryptophan ⇌ L-glutamate + Indolepyruvate  (cytoplasm)
   Genes: 742816.3.peg.1092

4. anthranilate synthase 2 (ANS2), EC 4.1.3.27
   chorismate + Ammonium → anthranilate + Water + proton + Pyruvate  (cytoplasm)
   Genes: 742816.3.peg.1738 or 742816.3.peg.1739

5. indole-3-glycerol-phosphate synthase (IGPS), EC 4.1.1.48
   1-(2-Carboxyphenylamino)-1-deoxy-D-ribulose 5-phosphate + proton → C-(3-Indolyl)-glycerol 3-phosphate + Carbon dioxide + Water  (cytoplasm)
   Genes: 742816.3.1741_9.peg

6. tryptophan synthase (indoleglycerol phosphate) (TRPS1), EC 4.2.1.20
   C-(3-Indolyl)-glycerol 3-phosphate + L-serine → Glyceraldehyde 3-phosphate + Water + L-tryptophan  (cytoplasm)
   Genes: 742816.3.1742_11.peg or 742816.3.1743_10.peg

7. tryptophan synthase (indoleglycerol phosphate) (TRPS3), EC 4.1.2.8, 4.2.1.20
   C-(3-Indolyl)-glycerol 3-phosphate → Glyceraldehyde 3-phosphate + Indole  (cytoplasm)
   Genes: 742816.3.peg.1742 or 742816.3.peg.1743

8. tryptophan synthase (indole) (TRPS2), EC 4.2.1.122, 4.2.1.20
   Indole + L-serine → Water + L-tryptophan  (cytoplasm)
   Genes: 742816.3.peg.1742 or 742816.3.peg.1743

Genes: 742816.3.1740_5.peg, 742816.3.1738_1.peg, 742816.3.1739_2.peg, 742816.3.peg.1738, 742816.3.peg.1739, 742816.3.1741_9.peg, 742816.3.1742_11.peg, 742816.3.1743_10.peg, 742816.3.peg.1742, 742816.3.peg.1743, 742816.3.peg.1092